A KEGG organism pathway
Organism: Pseudarthrobacter sp. NIBRBAC000502771 (Prokaryotes > Bacteria > Actinomycetota > Pseudarthrobacter)
Derived from the reference map by orthology, which does not show that the pathway is active here.

Reaction sequence 1:
(1) Pyruvate + Thiamin diphosphate => 2-(alpha-Hydroxyethyl)thiamine diphosphate. Pyruvate + Thiamin diphosphate <=> 2-(alpha-Hydroxyethyl)thiamine diphosphate + CO2 (R00014, EC 1.2.4.1). Catalysed by pyruvate dehydrogenase E1 component subunit alpha: pdhA (NIBR502771_09270); pyruvate dehydrogenase E1 component subunit beta: NIBR502771_09275; pyruvate dehydrogenase E1 component: aceE (NIBR502771_08365), aceE (NIBR502771_13335).
(2) 2-(alpha-Hydroxyethyl)thiamine diphosphate + Enzyme N6-(lipoyl)lysine <=> [Dihydrolipoyllysine-residue acetyltransferase] S-acetyldihydrolipoyllysine + Thiamin diphosphate (R03270, EC 1.2.4.1). Catalysed by pyruvate dehydrogenase E1 component subunit alpha: pdhA; pyruvate dehydrogenase E1 component subunit beta: NIBR502771_09275; pyruvate dehydrogenase E1 component: aceE.
(3) [Dihydrolipoyllysine-residue acetyltransferase] S-acetyldihydrolipoyllysine <=> Acetyl-CoA + Enzyme N6-(dihydrolipoyl)lysine. Acetyl-CoA + Enzyme N6-(dihydrolipoyl)lysine <=> CoA + [Dihydrolipoyllysine-residue acetyltransferase] S-acetyldihydrolipoyllysine (R02569, EC 2.3.1.12). Catalysed by pyruvate dehydrogenase E2 component (dihydrolipoyllysine-residue acetyltransferase): sucB (NIBR502771_17505).
  Alternative to steps 1-3: Pyruvate => Acetyl-CoA. Pyruvate + CoA + NAD+ <=> Acetyl-CoA + CO2 + NADH + H+ (R00209, EC 1.2.1.104). Catalysed by pyruvate dehydrogenase E1 component subunit alpha: pdhA; pyruvate dehydrogenase E1 component subunit beta: NIBR502771_09275; pyruvate dehydrogenase E1 component: aceE; dihydrolipoyl dehydrogenase: lpdA (NIBR502771_17500); pyruvate dehydrogenase E2 component (dihydrolipoyllysine-residue acetyltransferase): sucB.
(4) Enzyme N6-(dihydrolipoyl)lysine <=> Enzyme N6-(lipoyl)lysine. Enzyme N6-(dihydrolipoyl)lysine + NAD+ <=> Enzyme N6-(lipoyl)lysine + NADH + H+ (R07618, EC 1.8.1.4). Catalysed by dihydrolipoyl dehydrogenase: lpdA.

Reaction sequence 2:
(1) Acetyl-CoA <=> Acetyl phosphate. Acetyl-CoA + Orthophosphate <=> CoA + Acetyl phosphate (R00230, EC 2.3.1.8). Catalysed by phosphate acetyltransferase: NIBR502771_09055.
(2) Acetyl phosphate <=> Acetate. ATP + Acetate <=> ADP + Acetyl phosphate (R00315, EC 2.7.2.1). Catalysed by acetate kinase: NIBR502771_09085.

Further reactions:
  Phosphoenolpyruvate => Oxaloacetate. Orthophosphate + Oxaloacetate <=> H2O + Phosphoenolpyruvate + CO2 (R00345, EC 4.1.1.31). Catalysed by phosphoenolpyruvate carboxylase: NIBR502771_01685.
  Pyruvate <=> Phosphoenolpyruvate. ATP + Pyruvate + H2O <=> AMP + Phosphoenolpyruvate + Orthophosphate (R00199, EC 2.7.9.2). Catalysed by pyruvate, water dikinase: ppsA (NIBR502771_00030), ppsA (NIBR502771_14035).
  Phosphoenolpyruvate => Pyruvate. ATP + Pyruvate <=> ADP + Phosphoenolpyruvate (R00200, EC 2.7.1.40). Catalysed by pyruvate kinase: pyk (NIBR502771_17015).
  Acetyl phosphate => Acetate. Acetyl phosphate + H2O <=> Acetate + Orthophosphate (R00317, EC 3.6.1.7). Catalysed by acylphosphatase: NIBR502771_00290.
  Acetate <=> Acetyl adenylate. ATP + Acetate <=> Diphosphate + Acetyl adenylate (R00316, EC 6.2.1.1). Catalysed by acetyl-CoA synthetase: acs (NIBR502771_02340), NIBR502771_07825, acs (NIBR502771_08525), acsA (NIBR502771_09265).
  Acetyl adenylate <=> Acetyl-CoA. Acetyl adenylate + CoA <=> AMP + Acetyl-CoA (R00236, EC 6.2.1.1). Catalysed by acetyl-CoA synthetase: acs, NIBR502771_07825, acsA.
  Acetyl-CoA => Acetoacetyl-CoA. 2 Acetyl-CoA <=> CoA + Acetoacetyl-CoA (R00238, EC 2.3.1.9). Catalysed by acetyl-CoA C-acetyltransferase: NIBR502771_02470, NIBR502771_03200, NIBR502771_10795, NIBR502771_15040, NIBR502771_15200.
  Acetyl-CoA => (S)-Malate. (S)-Malate + CoA <=> Acetyl-CoA + H2O + Glyoxylate (R00472, EC 2.3.3.9). Catalysed by malate synthase: NIBR502771_01840, aceB (NIBR502771_08280).
  (S)-Malate <=> Pyruvate. (S)-Malate + NAD+ <=> Pyruvate + CO2 + NADH + H+ (R00214, EC 1.1.1.38). Catalysed by malate dehydrogenase (oxaloacetate-decarboxylating): NIBR502771_06115, NIBR502771_08285.
  Pyruvate => Oxaloacetate. ATP + Pyruvate + HCO3- <=> ADP + Orthophosphate + Oxaloacetate (R00344, EC 6.4.1.1). Catalysed by pyruvate carboxylase: NIBR502771_17805.
  Pyruvate => Acetate. Pyruvate + Ubiquinone + H2O <=> Acetate + Ubiquinol + CO2 (R03145, EC 1.2.5.1). Catalysed by pyruvate dehydrogenase (quinone): NIBR502771_01785, NIBR502771_15715, NIBR502771_16295.
  Acetyl-CoA => Malonyl-CoA. ATP + Acetyl-CoA + HCO3- <=> ADP + Orthophosphate + Malonyl-CoA (R00742, EC 6.4.1.2). Catalysed by acetyl-CoA/propionyl-CoA/long-chain acyl-CoA carboxylase, biotin carboxylase, biotin carboxyl carrier protein: NIBR502771_00100, NIBR502771_19205.
  Acetyl-CoA => alpha-Isopropylmalate. alpha-Isopropylmalate + CoA <=> Acetyl-CoA + 3-Methyl-2-oxobutanoic acid + H2O (R01213, EC 2.3.3.13). Catalysed by 2-isopropylmalate synthase: leuA (NIBR502771_14650).
  (R)-Lactate => Pyruvate. (R)-Lactate + Acceptor <=> Pyruvate + Reduced acceptor (R00297, EC 1.1.99.6). Catalysed by D-lactate dehydrogenase: NIBR502771_00065.
  Phosphoenolpyruvate => Pyruvate. Nucleoside triphosphate + Pyruvate <=> NDP + Phosphoenolpyruvate (R02320, EC 2.7.1.40). Catalysed by pyruvate kinase: pyk.
  Oxaloacetate <=> Phosphoenolpyruvate. GTP + Oxaloacetate <=> GDP + Phosphoenolpyruvate + CO2 (R00431, EC 4.1.1.32). Catalysed by phosphoenolpyruvate carboxykinase (GTP): NIBR502771_01330.
  Oxaloacetate <=> Phosphoenolpyruvate. ITP + Oxaloacetate <=> IDP + Phosphoenolpyruvate + CO2 (R00726, EC 4.1.1.32). Catalysed by phosphoenolpyruvate carboxykinase (GTP): NIBR502771_01330.
  (S)-Malate <=> Fumarate. (S)-Malate <=> Fumarate + H2O (R01082, EC 4.2.1.2). Catalysed by fumarate hydratase, class II: NIBR502771_19570.
  (S)-Malate <=> Oxaloacetate. (S)-Malate + FAD <=> Oxaloacetate + FADH2 (R01257, EC 1.1.5.4). Catalysed by malate dehydrogenase (quinone): NIBR502771_12900.
  (S)-Lactate <=> Pyruvate. (S)-Lactate + NAD+ <=> Pyruvate + NADH + H+ (R00703, EC 1.1.1.27). Catalysed by L-lactate dehydrogenase: NIBR502771_06160.
  Ethanol <=> Acetaldehyde. Ethanol + NADP+ <=> Acetaldehyde + NADPH + H+ (R00746, EC 1.1.1.2). Catalysed by alcohol dehydrogenase (NADP+): NIBR502771_08060, NIBR502771_12490.
  Acetaldehyde <=> Acetate. Acetaldehyde + NADP+ + H2O <=> Acetate + NADPH + H+ (R00711, EC 1.2.1.-). Catalysed by aldehyde dehydrogenase: NIBR502771_10320.
  Ethanol <=> Acetaldehyde. Ethanol + NAD+ <=> Acetaldehyde + NADH + H+ (R00754, EC 1.1.1.1). Catalysed by alcohol dehydrogenase, propanol-preferring: NIBR502771_01460, NIBR502771_07920, adhP (NIBR502771_10325), NIBR502771_12350.

Other genes on the map:
  NIBR502771_08660: alpha-hydroxy-acid oxidizing protein [K29125; EC 1.1.5.15]
  NIBR502771_09690: alpha-hydroxy-acid oxidizing protein [K29125; EC 1.1.5.15]

Name of this pathway: Pyruvate metabolism - Pseudarthrobacter sp. NIBRBAC000502771
KEGG pathway psni00620
Class: Metabolism > Carbohydrate metabolism

Modules complete in this genome:
  Phosphate acetyltransferase-acetate kinase pathway, acetyl-CoA => acetate (M00579)
  Pyruvate oxidation, pyruvate => acetyl-CoA (M00307)
